Glycolysis / Gluconeogenesis - Emys orbicularis (European pond turtle)
KEGG pathway eob00010
Organism: Emys orbicularis (European pond turtle) (Eukaryotes > Animals > Reptiles > Testudines)
Genes are placed on KEGG's reference pathway by orthology. The organism may not use every step.
Only part of this genome's gene assignments is listed here.
Class: Metabolism > Carbohydrate metabolism

[Glycolysis (Embden-Meyerhof pathway), glucose => pyruvate (module M00001, complete in this genome)]
Step 1: alpha-D-Glucose => alpha-D-Glucose 6-phosphate. ATP + alpha-D-Glucose <=> ADP + alpha-D-Glucose 6-phosphate (R01786, EC 2.7.1.1, 2.7.1.2). Catalysed by hexokinase: 135874939, 135881406, 135881407; glucokinase: GCK (135874015).
Step 2: alpha-D-Glucose 6-phosphate <=> D-Fructose 6-phosphate (R13199, EC 5.3.1.9). Catalysed by glucose-6-phosphate isomerase: GPI (135888596).
Step 3: D-Fructose 6-phosphate => D-Fructose 1,6-bisphosphate. ATP + D-Fructose 6-phosphate <=> ADP + D-Fructose 1,6-bisphosphate (R00756, EC 2.7.1.11). Catalysed by 6-phosphofructokinase 1: PFKP (135874735), PFKL (135883778), PFKM (135891702).
Step 4: D-Fructose 1,6-bisphosphate <=> Glycerone phosphate + D-Glyceraldehyde 3-phosphate (R01068, EC 4.1.2.13). Catalysed by fructose-bisphosphate aldolase, class I: ALDOB (135880081), ALDOC (135890712).
Step 5: Glycerone phosphate <=> D-Glyceraldehyde 3-phosphate. D-Glyceraldehyde 3-phosphate <=> Glycerone phosphate (R01015, EC 5.3.1.1). Catalysed by triosephosphate isomerase (TIM): TPI1 (135881056).
Step 6: D-Glyceraldehyde 3-phosphate <=> 3-Phospho-D-glyceroyl phosphate. D-Glyceraldehyde 3-phosphate + Orthophosphate + NAD+ <=> 3-Phospho-D-glyceroyl phosphate + NADH + H+ (R01061, EC 1.2.1.12). Catalysed by glyceraldehyde 3-phosphate dehydrogenase (phosphorylating): GAPDH (135874586); glyceraldehyde-3-phosphate dehydrogenase (phosphorylating), spermatogenic: 135892732.
Step 7: 3-Phospho-D-glyceroyl phosphate <=> 3-Phospho-D-glycerate. ATP + 3-Phospho-D-glycerate <=> ADP + 3-Phospho-D-glyceroyl phosphate (R01512, EC 2.7.2.3). Catalysed by phosphoglycerate kinase: PGK1 (135884068).
Step 8: 3-Phospho-D-glycerate <=> 2-Phospho-D-glycerate. 2-Phospho-D-glycerate <=> 3-Phospho-D-glycerate (R01518, EC 5.4.2.11). Catalysed by 2,3-bisphosphoglycerate-dependent phosphoglycerate mutase: 135874509, PGAM1 (135881011); bisphosphoglycerate/phosphoglycerate mutase: BPGM (135884488).
Step 9: 2-Phospho-D-glycerate <=> Phosphoenolpyruvate. Reaction R00658.
Step 10: Phosphoenolpyruvate => Pyruvate. ATP + Pyruvate <=> ADP + Phosphoenolpyruvate (R00200, EC 2.7.1.40). Catalysed by pyruvate kinase: PKM (135884244); pyruvate kinase isozymes R/L: PKLR (135892324).

[Gluconeogenesis, oxaloacetate => fructose-6P (module M00003, complete in this genome)]
Step 1: Oxaloacetate => Phosphoenolpyruvate. GTP + Oxaloacetate <=> GDP + Phosphoenolpyruvate + CO2 (R00431, EC 4.1.1.32). Catalysed by phosphoenolpyruvate carboxykinase (GTP): PCK1 (135886834). Alternatively: ITP + Oxaloacetate <=> IDP + Phosphoenolpyruvate + CO2 (R00726, EC 4.1.1.32). Catalysed by phosphoenolpyruvate carboxykinase (GTP): PCK1.
Step 2: Phosphoenolpyruvate <=> 2-Phospho-D-glycerate. Reaction R00658.
Step 3: 2-Phospho-D-glycerate <=> 3-Phospho-D-glycerate. Reaction R01518 (135874509, PGAM1, BPGM), as in step 8 of module M00001.
Step 4: 3-Phospho-D-glycerate <=> 3-Phospho-D-glyceroyl phosphate. Reaction R01512 (PGK1), as in step 7 of module M00001.
Step 5: 3-Phospho-D-glyceroyl phosphate <=> D-Glyceraldehyde 3-phosphate. Reaction R01061 (GAPDH, 135892732), as in step 6 of module M00001.
Step 6: D-Glyceraldehyde 3-phosphate <=> Glycerone phosphate. Reaction R01015 (TPI1), as in step 5 of module M00001.
Step 7: Glycerone phosphate + D-Glyceraldehyde 3-phosphate <=> D-Fructose 1,6-bisphosphate. Reaction R01068 (ALDOB, ALDOC), as in step 4 of module M00001.
Step 8: D-Fructose 1,6-bisphosphate => D-Fructose 6-phosphate. Reaction R00762.

[Pyruvate oxidation, pyruvate => acetyl-CoA (module M00307, complete in this genome)]
Step 1: Pyruvate + Thiamin diphosphate => 2-(alpha-Hydroxyethyl)thiamine diphosphate. Pyruvate + Thiamin diphosphate <=> 2-(alpha-Hydroxyethyl)thiamine diphosphate + CO2 (R00014, EC 1.2.4.1). Catalysed by pyruvate dehydrogenase E1 component subunit alpha: PDHA1 (135876966); pyruvate dehydrogenase E1 component subunit beta: PDHB (135881640).
Step 2: 2-(alpha-Hydroxyethyl)thiamine diphosphate + Enzyme N6-(lipoyl)lysine <=> [Dihydrolipoyllysine-residue acetyltransferase] S-acetyldihydrolipoyllysine + Thiamin diphosphate (R03270, EC 1.2.4.1). Catalysed by pyruvate dehydrogenase E1 component subunit alpha: PDHA1; pyruvate dehydrogenase E1 component subunit beta: PDHB.
Step 3: [Dihydrolipoyllysine-residue acetyltransferase] S-acetyldihydrolipoyllysine <=> Acetyl-CoA + Enzyme N6-(dihydrolipoyl)lysine. Acetyl-CoA + Enzyme N6-(dihydrolipoyl)lysine <=> CoA + [Dihydrolipoyllysine-residue acetyltransferase] S-acetyldihydrolipoyllysine (R02569, EC 2.3.1.12). Catalysed by pyruvate dehydrogenase E2 component (dihydrolipoyllysine-residue acetyltransferase): DLAT (135889570).
  Alternative to steps 1-3: Pyruvate => Acetyl-CoA. Pyruvate + CoA + NAD+ <=> Acetyl-CoA + CO2 + NADH + H+ (R00209, EC 1.2.1.104). Catalysed by pyruvate dehydrogenase E1 component subunit alpha: PDHA1; pyruvate dehydrogenase E1 component subunit beta: PDHB; dihydrolipoyl dehydrogenase: DLD (135874261); pyruvate dehydrogenase E2 component (dihydrolipoyllysine-residue acetyltransferase): DLAT.
Step 4: Enzyme N6-(dihydrolipoyl)lysine <=> Enzyme N6-(lipoyl)lysine. Enzyme N6-(dihydrolipoyl)lysine + NAD+ <=> Enzyme N6-(lipoyl)lysine + NADH + H+ (R07618, EC 1.8.1.4). Catalysed by dihydrolipoyl dehydrogenase: DLD.

[Further reactions]
  alpha-D-Glucose <=> beta-D-Glucose (R01602, EC 5.1.3.3). Catalysed by aldose 1-epimerase: GALM (135876124).
  beta-D-Glucose => beta-D-Glucose 6-phosphate. ATP + beta-D-Glucose <=> ADP + beta-D-Glucose 6-phosphate (R01600, EC 2.7.1.1, 2.7.1.2). Catalysed by hexokinase: 135874939, 135881406, 135881407; glucokinase: GCK.
  alpha-D-Glucose 6-phosphate <=> beta-D-Glucose 6-phosphate (R02739, EC 5.3.1.9). Catalysed by glucose-6-phosphate isomerase: GPI.
  alpha-D-Glucose 6-phosphate <=> beta-D-Fructose 6-phosphate (R02740, EC 5.3.1.9). Catalysed by glucose-6-phosphate isomerase: GPI.
  3-Phospho-D-glyceroyl phosphate <=> 2,3-Bisphospho-D-glycerate (R01662, EC 5.4.2.4). Catalysed by bisphosphoglycerate/phosphoglycerate mutase: BPGM.
  2,3-Bisphospho-D-glycerate <=> 3-Phospho-D-glycerate. 2,3-Bisphospho-D-glycerate + Protein histidine <=> 3-Phospho-D-glycerate + Protein N(tau)-phospho-L-histidine (R01516, EC 5.4.2.11). Catalysed by bisphosphoglycerate/phosphoglycerate mutase: BPGM.
  Acetate => Acetyl-CoA. ATP + Acetate + CoA <=> AMP + Diphosphate + Acetyl-CoA (R00235, EC 6.2.1.1). Catalysed by acetyl-CoA synthetase: ACSS1 (135875801), 135877688, ACSS2 (135886544).
  Acetaldehyde <=> Acetate. Acetaldehyde + NAD+ + H2O <=> Acetate + NADH + H+ (R00710, EC 1.2.1.3). Catalysed by aldehyde dehydrogenase (NAD+): ALDH2 (135890615); aldehyde dehydrogenase family 9 member A1: ALDH9A1 (135882514); aldehyde dehydrogenase family 7 member A1: ALDH7A1 (135880033).
  (S)-Lactate <=> Pyruvate. (S)-Lactate + NAD+ <=> Pyruvate + NADH + H+ (R00703, EC 1.1.1.27). Catalysed by L-lactate dehydrogenase: 135877182, LDHB (135895610).
  Ethanol <=> Acetaldehyde. Ethanol + NADP+ <=> Acetaldehyde + NADPH + H+ (R00746, EC 1.1.1.2). Catalysed by alcohol dehydrogenase (NADP+): AKR1A1 (135882218).
  Ethanol <=> Acetaldehyde. Ethanol + NAD+ <=> Acetaldehyde + NADH + H+ (R00754, EC 1.1.1.1). Catalysed by S-(hydroxymethyl)glutathione dehydrogenase / alcohol dehydrogenase: 135879754; alcohol dehydrogenase 4: 135878936.
  D-Glucose 1-phosphate <=> alpha-D-Glucose 6-phosphate (R00959, EC 5.4.2.2). Catalysed by phosphoglucomutase: PGM1 (135882171); phosphoglucomutase / phosphopentomutase: PGM2 (135879031).

[Modules complete in this genome]
  Gluconeogenesis, oxaloacetate => fructose-6P (M00003)
  Glycolysis (Embden-Meyerhof pathway), glucose => pyruvate (M00001)
  Pyruvate oxidation, pyruvate => acetyl-CoA (M00307)
